Organism: Pontixanthobacter luteolus. Proteins placed by automatic annotation (unreviewed entries).

Sub-pathway: CDP-diacylglycerol from sn-glycerol 3-phosphate
Step 3 of 3: phosphatidate cytidylyltransferase (EC 2.7.7.41). Genes: GRI43_05870 (A0A6I4V1K0)
  a 1,2-diacyl-sn-glycero-3-phosphate + CTP + H(+) = a CDP-1,2-diacyl-sn-glycerol + diphosphate [RHEA:16229]

Pathway: CDP-diacylglycerol biosynthesis (phospholipid metabolism) in Pontixanthobacter luteolus.
